One subsystem of Corynebacterium-Pseudopelargi (paromita98/RECONSTRUCTION-OF-GENOME-SCALE-METABOLIC-MODEL), a genome-scale metabolic model of Corynebacterium pseudopelargi: 3 reactions and 1 gene.

- NAD + D-Malate → CO2 + Pyruvate + NADH in the cytosol. (R)-Malate:NAD+ oxidoreductase (decarboxylating) (EC 1.1.1.83), encoded by NZ_CP033898_1_1375595_1374585.
- D-Malate ⇌ H2O + Maleate in the cytosol. (R)-Malate hydro-lyase (EC 4.2.1.31), no gene assigned.
- O2 + Gentisate → H+ + Maleylpyruvate in the cytosol. Gentisate:oxygen 1,2-oxidoreductase (decyclizing) (EC 1.13.11.4), no gene assigned.

Subsystem: gentisate degradation II